Methionine biosynthesis in SAR92 clade bacterium H455

Genome GCA_024802545.1 (Gammaproteobacteria); 7 of 10 orthologous groups present.

- ThrA, Homoserine dehydrogenase (COG0460; EC 1.1.1.3): NYF23_05030 (UVW35973.1, 435 aa)
- MetC, Cystathionine gamma-synthase (COG0626; EC 2.5.1.48): NYF23_04170 (UVW35813.1, 399 aa), NYF23_07395 (UVW33865.1, 406 aa)
- MET2, Homoserine O-acetyltransferase (COG2021; EC 2.3.1.31): NYF23_00345 (UVW35071.1, 385 aa)
- MET17, O-acetylhomoserine sulfhydrylase (COG2873; EC 2.5.1.49): NYF23_08735 (UVW34113.1, 422 aa)
- MetH1, Methionine synthase I (cobalamin-dependent), methyltransferase domain (COG0646; EC 2.1.1.13): NYF23_07165 (UVW36339.1, 1222 aa)
- MetH2, Methionine synthase I, cobalamin-binding domain (COG1410; EC 2.1.1.13): NYF23_07165 (UVW36339.1, 1222 aa), NYF23_07475 (UVW33880.1, 297 aa)
- MetK, S-adenosylmethionine synthetase (COG0192; EC 2.5.1.6): NYF23_01240 (UVW35245.1, 384 aa)
Not found in this genome: MetA (COG1897), MetE (COG0620), MetK2 (COG1812)
